MapMan bin: Carbohydrate metabolism > starch metabolism > degradation > sugar translocation > maltose transporter (MEX)
Species: Hordeum vulgare
Database: MapMan bin assignment (PLAZA 5.0)
Identifier: 3.2.3.4.1
Parent bin: Carbohydrate metabolism > starch metabolism > degradation > sugar translocation

Genes assigned to this bin (1):
- Horvu_MOREX_2H01G622100
